A KEGG organism pathway
Organism: Haliangium ochraceum (Prokaryotes > Bacteria > Myxococcota > Haliangium)
The steps and any description are KEGG's general ones. This genome's genes are matched to them by orthology.

Genes:
* Hoch_4016: DNA-directed RNA polymerase, beta subunit [K03043; EC 2.7.7.6]
* Hoch_4015: DNA-directed RNA polymerase, beta' subunit [K03046; EC 2.7.7.6]
* Hoch_3979: DNA-directed RNA polymerase, alpha subunit [K03040; EC 2.7.7.6]
* Hoch_5436: DNA-directed RNA polymerase, omega subunit [K03060; EC 2.7.7.6]

This pathway is RNA polymerase - Haliangium ochraceum.
KEGG pathway hoh03020
Class: Genetic Information Processing > Transcription
